# Cytoskeleton organisation > microtubular network > microtubule Tubulin heterodimer formation > gamma-Tubulin Ring Complex (gamma-TuRC) > component GCP2

Organism: Lonicera japonica
Source: MapMan bin assignment (PLAZA 5.0)

Genes assigned to this bin (1):
- Lj4A702T41

Identifier: 20.1.2.1.2
Parent bin: Cytoskeleton organisation > microtubular network > microtubule Tubulin heterodimer formation > gamma-Tubulin Ring Complex (gamma-TuRC)
